Organism: Amycolatopsis methanolica 239. Proteins placed by automatic annotation (unreviewed entries).

Member: phosphoenolpyruvate guanylyltransferase (EC 2.7.7.105). Genes: fbiD (AMETH_1531, A0A076MLG9)
  phosphoenolpyruvate + GTP + H(+) = enolpyruvoyl-2-diphospho-5'-guanosine + diphosphate [RHEA:30519]

Pathway: coenzyme F420 biosynthesis (cofactor biosynthesis) in Amycolatopsis methanolica 239.
